A KEGG organism pathway
Organism: Salvia hispanica (chia) (Eukaryotes > Plants > Eudicots > Mint family)
Genes are placed on KEGG's reference pathway by orthology. The organism may not use every step.

Reactions:
  Cinnamoyl-CoA => p-Coumaroyl-CoA. Cinnamoyl-CoA + [Reduced NADPH---hemoprotein reductase] + Oxygen <=> p-Coumaroyl-CoA + [Oxidized NADPH---hemoprotein reductase] + H2O (R08815, EC 1.14.14.91). Catalysed by trans-cinnamate 4-monooxygenase: 125200968, 125214377.
  p-Coumaroyl-CoA => 4-Coumaroylshikimate. p-Coumaroyl-CoA + Shikimate <=> CoA + 4-Coumaroylshikimate (R02416, EC 2.3.1.133). Catalysed by shikimate O-hydroxycinnamoyltransferase: 125185285, 125187306, 125189240, 125187630, 125187827, 125190269, 125188549, 125191195, 125186160, 125186594, 125186595, 125204871, 125204907, 125216230, 125224371, 125191730, 125205588, 125205589, 125205720, 125218058, 125218063, 125218095, 125218112, 125193295, 125193347, 125193545, 125193644, 125207980, 125208061, 125209236, 125209580, 125196354, 125196966, 125197106, 125197183, 125197210, 125199138, GLC (125212208), 125219617, 125219951, 125200699, 125212276, 125212476, 125220498, 125220499, 125202234.
  4-Coumaroylshikimate => 5-O-Caffeoylshikimic acid. 4-Coumaroylshikimate + [Reduced NADPH---hemoprotein reductase] + Oxygen <=> 5-O-Caffeoylshikimic acid + [Oxidized NADPH---hemoprotein reductase] + H2O (R06582, EC 1.14.14.96). Catalysed by 5-O-(4-coumaroyl)-D-quinate 3'-monooxygenase: 125189439, 125192111, 125194298, 125194318, 125194375, 125211920, 125213897.
  5-O-Caffeoylshikimic acid => Caffeoyl-CoA. 5-O-Caffeoylshikimic acid + CoA <=> Caffeoyl-CoA + Shikimate (R07433, EC 2.3.1.133). Catalysed by shikimate O-hydroxycinnamoyltransferase: 125185285, 125187306, 125189240, 125187630, 125187827, 125190269, 125188549, 125191195, 125186160, 125186594, 125186595, 125204871, 125204907, 125216230, 125224371, 125191730, 125205588, 125205589, 125205720, 125218058, 125218063, 125218095, 125218112, 125193295, 125193347, 125193545, 125193644, 125207980, 125208061, 125209236, 125209580, 125196354, 125196966, 125197106, 125197183, 125197210, 125199138, GLC, 125219617, 125219951, 125200699, 125212276, 125212476, 125220498, 125220499, 125202234.
  Caffeoyl-CoA => Feruloyl-CoA. S-Adenosyl-L-methionine + Caffeoyl-CoA <=> S-Adenosyl-L-homocysteine + Feruloyl-CoA (R01942, EC 2.1.1.104). Catalysed by caffeoyl-CoA O-methyltransferase: 125215650, 125196018, 125196257, 125196259, 125196797, CCOAOMT1 (125219157), 125199489.
  p-Coumaroyl-CoA => p-Coumaroyl quinic acid. p-Coumaroyl-CoA + Quinate <=> CoA + p-Coumaroyl quinic acid (R07432, EC 2.3.1.133). Catalysed by shikimate O-hydroxycinnamoyltransferase: 125185285, 125187306, 125189240, 125187630, 125187827, 125190269, 125188549, 125191195, 125186160, 125186594, 125186595, 125204871, 125204907, 125216230, 125224371, 125191730, 125205588, 125205589, 125205720, 125218058, 125218063, 125218095, 125218112, 125193295, 125193347, 125193545, 125193644, 125207980, 125208061, 125209236, 125209580, 125196354, 125196966, 125197106, 125197183, 125197210, 125199138, GLC, 125219617, 125219951, 125200699, 125212276, 125212476, 125220498, 125220499, 125202234.
  p-Coumaroyl quinic acid => Chlorogenate. p-Coumaroyl quinic acid + [Reduced NADPH---hemoprotein reductase] + Oxygen <=> Chlorogenate + [Oxidized NADPH---hemoprotein reductase] + H2O (R04342, EC 1.14.14.96). Catalysed by 5-O-(4-coumaroyl)-D-quinate 3'-monooxygenase: 125189439, 125192111, 125194298, 125194318, 125194375, 125211920, 125213897.
  Chlorogenate => Caffeoyl-CoA. Caffeoyl-CoA + Quinate <=> CoA + Chlorogenate (R01945, EC 2.3.1.133). Catalysed by shikimate O-hydroxycinnamoyltransferase: 125185285, 125187306, 125189240, 125187630, 125187827, 125190269, 125188549, 125191195, 125186160, 125186594, 125186595, 125204871, 125204907, 125216230, 125224371, 125191730, 125205588, 125205589, 125205720, 125218058, 125218063, 125218095, 125218112, 125193295, 125193347, 125193545, 125193644, 125207980, 125208061, 125209236, 125209580, 125196354, 125196966, 125197106, 125197183, 125197210, 125199138, GLC, 125219617, 125219951, 125200699, 125212276, 125212476, 125220498, 125220499, 125202234.

The pathway described above: Stilbenoid, diarylheptanoid and gingerol biosynthesis - Salvia hispanica (chia)
KEGG pathway shis00945
Class: Metabolism > Biosynthesis of other secondary metabolites
